Organism: Flammeovirga pectinis. Proteins placed by automatic annotation (unreviewed entries).

Member: phosphopentomutase (EC 5.4.2.7). Genes: deoB (EI427_06825, A0A3Q9FQ36)
  2-deoxy-alpha-D-ribose 1-phosphate = 2-deoxy-D-ribose 5-phosphate [RHEA:27658]
  alpha-D-ribose 1-phosphate = D-ribose 5-phosphate [RHEA:18793]

Pathway: 5-phospho-alpha-D-ribose 1-diphosphate biosynthesis (metabolic intermediate biosynthesis) in Flammeovirga pectinis.
